Organism: Rivibacter subsaxonicus. Proteins placed by automatic annotation (unreviewed entries).

Sub-pathway: CDP-diacylglycerol from sn-glycerol 3-phosphate
Step 3 of 3: phosphatidate cytidylyltransferase (EC 2.7.7.41). Genes: EV670_3512 (A0A4Q7V7C8)
  a 1,2-diacyl-sn-glycero-3-phosphate + CTP + H(+) = a CDP-1,2-diacyl-sn-glycerol + diphosphate [RHEA:16229]

Pathway: CDP-diacylglycerol biosynthesis (phospholipid metabolism) in Rivibacter subsaxonicus.
